Pathway: fondaparinux pharmacodynamics pathway
Species: Sus scrofa
Database: Rat Genome Database Pathway Ontology annotations
Description: The pathway of fondaparinux-target interaction and of the biochemical or physiological responses to drug. Fondaparinux is a synthetic pentasaccharide factor Xa inhibitor. Genetic variations can cause differences in the response of the organism to the drug.
Identifier: PW:0002437
Parent terms: is a fondaparinux drug pathway
Evidence codes: ISO sequence orthology

Genes annotated directly: ISO from SMPDB (21):
- F8 (coagulation factor VIII)
- F11 (coagulation factor XI)
- PLG (plasminogen)
- F13B (coagulation factor XIII B chain)
- FGG (fibrinogen gamma chain)
- F3 (coagulation factor III, tissue factor)
- F7 (coagulation factor VII)
- F10 (coagulation factor X)
- FGA (fibrinogen alpha chain)
- COL1A1 (collagen type I alpha 1 chain)
- SERPINC1 (serpin family C member 1)
- FGB (fibrinogen beta chain)
- F5 (coagulation factor V)
- VKORC1 (vitamin K epoxide reductase complex subunit 1)
- F13A1 (coagulation factor XIII A chain)
- KLKB1 (kallikrein B1)
- F9 (coagulation factor IX)
- PLAT (plasminogen activator, tissue type)
- F12 (coagulation factor XII)
- GGCX (gamma-glutamyl carboxylase)
- F2 (coagulation factor II, thrombin)
